Selenocompound metabolism - Mycolicibacterium frederiksbergense
KEGG pathway mfre00450
Organism: Mycolicibacterium frederiksbergense (Prokaryotes > Bacteria > Actinomycetota > Mycolicibacterium)
The steps and any description are KEGG's general ones. This genome's genes are matched to them by orthology.
Only part of this genome's gene assignments is listed here.
Class: Metabolism > Metabolism of other amino acids

[Reactions]
* Selenate => Adenylyl selenate. ATP + Selenate <=> Diphosphate + Adenylyl selenate (R04929, EC 2.7.7.4). Catalysed by bifunctional enzyme CysN/CysC: cysN (EXE63_23490); sulfate adenylyltransferase subunit 2: cysD (EXE63_23485).
* Selenohomocysteine => L-Selenomethionine. Selenohomocysteine + 5-Methyltetrahydropteroyltri-L-glutamate <=> L-Selenomethionine + Tetrahydropteroyltri-L-glutamate (R09365, EC 2.1.1.13). Catalysed by 5-methyltetrahydrofolate--homocysteine methyltransferase: metH (EXE63_29855).
